Peptidoglycan biosynthesis in Sulfoacidibacillus thermotolerans

Class: Cell wall biogenesis. Proteins placed by automatic annotation (unreviewed entries).

Member: D-alanine--D-alanine ligase (EC 6.3.2.4). Genes: ddl (BM613_00120, A0A2U3DCP9)
  2 D-alanine + ATP = D-alanyl-D-alanine + ADP + phosphate + H(+) [RHEA:11224]
Member: UDP-N-acetylmuramate dehydrogenase (EC 1.3.1.98). Genes: murB (BM613_06860, A0A2U3D8U7)
  UDP-N-acetyl-alpha-D-muramate + NADP(+) = UDP-N-acetyl-3-O-(1-carboxyvinyl)-alpha-D-glucosamine + NADPH + H(+) [RHEA:12248]
Member: glutamate racemase (EC 5.1.1.3). Genes: murI (BM613_01880, A0A2U3DCM1)
  L-glutamate = D-glutamate [RHEA:12813]
Member: UDP-N-acetylmuramoyl-L-alanine--D-glutamate ligase (EC 6.3.2.9). Genes: murD (BM613_06870, A0A2U3D8T9)
  UDP-N-acetyl-alpha-D-muramoyl-L-alanine + D-glutamate + ATP = UDP-N-acetyl-alpha-D-muramoyl-L-alanyl-D-glutamate + ADP + phosphate + H(+) [RHEA:16429]
Member: UDP-N-acetylglucosamine 1-carboxyvinyltransferase (EC 2.5.1.7). Genes: murA (BM613_06855, A0A2U3D8V5), murA (BM613_06235, A0A2U3D9P8)
  phosphoenolpyruvate + UDP-N-acetyl-alpha-D-glucosamine = UDP-N-acetyl-3-O-(1-carboxyvinyl)-alpha-D-glucosamine + phosphate [RHEA:18681]
Member: UDP-N-acetylmuramate--L-alanine ligase (EC 6.3.2.8). Genes: murC (BM613_01760, A0A2U3DCK1)
  UDP-N-acetyl-alpha-D-muramate + L-alanine + ATP = UDP-N-acetyl-alpha-D-muramoyl-L-alanine + ADP + phosphate + H(+) [RHEA:23372]
Member: UDP-N-acetylmuramoyl-L-alanyl-D-glutamate--2,6-diaminopimelate ligase (EC 6.3.2.13). Genes: murE (BM613_06885, A0A2U3D8W4)
  UDP-N-acetyl-alpha-D-muramoyl-L-alanyl-D-glutamate + meso-2,6-diaminopimelate + ATP = UDP-N-acetyl-alpha-D-muramoyl-L-alanyl-gamma-D-glutamyl-meso-2,6-diaminopimelate + ADP + phosphate + H(+) [RHEA:23676]
Member: UDP-N-acetylmuramoyl-tripeptide--D-alanyl-D-alanine ligase (EC 6.3.2.10). Genes: murF (BM613_06880, A0A2U3D8V2)
  D-alanyl-D-alanine + UDP-N-acetyl-alpha-D-muramoyl-L-alanyl-gamma-D-glutamyl-meso-2,6-diaminopimelate + ATP = UDP-N-acetyl-alpha-D-muramoyl-L-alanyl-gamma-D-glutamyl-meso-2,6-diaminopimeloyl-D-alanyl-D-alanine + ADP + phosphate + H(+) [RHEA:28374]
Member: phospho-N-acetylmuramoyl-pentapeptide-transferase (EC 2.7.8.13). Genes: mraY (BM613_06875, A0A2U3D8V6)
  UDP-N-acetyl-alpha-D-muramoyl-L-alanyl-gamma-D-glutamyl-meso-2,6-diaminopimeloyl-D-alanyl-D-alanine + di-trans,octa-cis-undecaprenyl phosphate = di-trans,octa-cis-undecaprenyl diphospho-N-acetyl-alpha-D-muramoyl-L-alanyl-D-glutamyl-meso-2,6-diaminopimeloyl-D-alanyl-D-alanine + UMP [RHEA:28386]
Member: undecaprenyldiphospho-muramoylpentapeptide beta-N-acetylglucosaminyltransferase (EC 2.4.1.227). Genes: murG (BM613_03575, A0A2U3DAK2)
  di-trans,octa-cis-undecaprenyl diphospho-N-acetyl-alpha-D-muramoyl-L-alanyl-D-glutamyl-meso-2,6-diaminopimeloyl-D-alanyl-D-alanine + UDP-N-acetyl-alpha-D-glucosamine = di-trans,octa-cis-undecaprenyl diphospho-[N-acetyl-alpha-D-glucosaminyl-(1->4)]-N-acetyl-alpha-D-muramoyl-L-alanyl-D-glutamyl-meso-2,6-diaminopimeloyl-D-alanyl-D-alanine + UDP + H(+) [RHEA:31227]
Member: lipid II isoglutaminyl synthase (glutamine-hydrolyzing) (EC 6.3.5.13); glutaminase (EC 3.5.1.2). Genes: gatD (BM613_02390, A0A2U3DCL8)
  beta-D-GlcNAc-(1->4)-Mur2Ac(oyl-L-Ala-gamma-D-Glu-L-Lys-D-Ala-D-Ala)-di-trans,octa-cis-undecaprenyl diphosphate + L-glutamine + ATP + H2O = beta-D-GlcNAc-(1->4)-Mur2Ac(oyl-L-Ala-D-isoglutaminyl-L-Lys-D-Ala-D-Ala)-di-trans,octa-cis-undecaprenyl diphosphate + L-glutamate + ADP + phosphate + H(+) [RHEA:57928]
  L-glutamine + H2O = L-glutamate + NH4(+) [RHEA:15889]
Member: lipid II isoglutaminyl synthase (glutamine-hydrolyzing) (EC 6.3.5.13). Genes: murT (BM613_02395, A0A2U3DCM2)
  beta-D-GlcNAc-(1->4)-Mur2Ac(oyl-L-Ala-gamma-D-Glu-L-Lys-D-Ala-D-Ala)-di-trans,octa-cis-undecaprenyl diphosphate + L-glutamine + ATP + H2O = beta-D-GlcNAc-(1->4)-Mur2Ac(oyl-L-Ala-D-isoglutaminyl-L-Lys-D-Ala-D-Ala)-di-trans,octa-cis-undecaprenyl diphosphate + L-glutamate + ADP + phosphate + H(+) [RHEA:57928]
  beta-D-GlcNAc-(1->4)-Mur2Ac(oyl-L-Ala-gamma-D-Glu-L-Lys-D-Ala-D-Ala)-di-trans,octa-cis-undecaprenyl diphosphate + ATP = beta-D-GlcNAc-(1->4)-Mur2Ac(oyl-L-Ala-gamma-D-O-P-Glu-L-Lys-D-Ala-D-Ala)-di-trans,octa-cis-undecaprenyl diphosphate + ADP [RHEA:59488]
  beta-D-GlcNAc-(1->4)-Mur2Ac(oyl-L-Ala-gamma-D-O-P-Glu-L-Lys-D-Ala-D-Ala)-di-trans,octa-cis-undecaprenyl diphosphate + NH4(+) = beta-D-GlcNAc-(1->4)-Mur2Ac(oyl-L-Ala-D-isoglutaminyl-L-Lys-D-Ala-D-Ala)-di-trans,octa-cis-undecaprenyl diphosphate + phosphate + H(+) [RHEA:57932]
Other members. Genes: BM613_12805 (A0A2U3D5R8), BM613_10845 (A0A2U3D6U8), BM613_08610 (A0A2U3D7Y3), BM613_03660 (A0A2U3DAW6), BM613_03235 (A0A2U3DB91), BM613_01310 (A0A2U3DBX3)
